Pathway: Fc epsilon RI signaling pathway - Artibeus jamaicensis (Jamaican fruit-eating bat)
KEGG pathway ajm04664
Organism: Artibeus jamaicensis (Jamaican fruit-eating bat) (Eukaryotes > Animals > Mammals > Chiroptera)
Derived from the reference map by orthology, which does not show that the pathway is active here.
Class: Organismal Systems > Immune system

Fc epsilon RI-mediated signaling pathways in mast cells are initiated by the interaction of antigen (Ag) with IgE bound to the extracellular domain of the alpha chain of Fc epsilon RI. The activation pathways are regulated both positively and negatively by the interactions of numerous signaling molecules. Mast cells that are thus activated release preformed granules which contain biogenic amines (especially histamines) and proteoglycans (especially heparin). The activation of phospholipase A2 causes the release of membrane lipids followed by development of lipid mediators such as leukotrienes (LTC4, LTD4 and LTE4) and prostaglandins (especially PDG2). There is also secretion of cytokines, the most important of which are TNF-alpha, IL-4 and IL-5. These mediators and cytokines contribute to inflammatory responses.

Interactions and regulation (reference wiring, genes placed by orthology)
Key: -> activation, -| inhibition, => induced expression, =| repressed expression, --- binding, -+- dissociation, ..> indirect effect, -/- lost interaction, ... state change.
INPP5D -| Phosphatidylinositol-3,4,5-trisphosphate
Phosphatidylinositol-3,4,5-trisphosphate --- PLCG1/PLCG2
PLCG1/PLCG2 -> D-myo-Inositol 1,4,5-trisphosphate
LYN -> MS4A2; FCER1G; BTK; SYK (phosphorylation)
LYN -| FYN
BTK -> PLCG1/PLCG2 (phosphorylation)
FYN -> GAB2 (phosphorylation)
GAB2 -> PIK3CA group (PIK3CA, PIK3CB, PIK3CD, PIK3R2, PIK3R3, PIK3R1)
PIK3CA group -> PDPK1; RAC1 group (RAC1, RAC2, RAC3, 119051762 [RAC1])
PDPK1 -> AKT2/AKT3/AKT1
RAC1 group -> MAP2K4/MAP2K7/119061575 [MAP2K4]; MAP2K3/MAP2K6
MAP2K3/MAP2K6 -> MAPK14 group (MAPK14, MAPK13, MAPK12, MAPK11)
MAP2K4/MAP2K7/119061575 [MAP2K4] -> MAPK9/MAPK8/MAPK10
SYK -> PLCG1/PLCG2; PIK3CA group; LCP2; VAV2/VAV3/VAV1; LAT (phosphorylation)
SYK -> GAB2
SYK --- FCER1G
LCP2 -> PLCG1/PLCG2; VAV2/VAV3/VAV1
VAV2/VAV3/VAV1 -> RAC1 group
LAT -> GRB2
GRB2 -> SOS1/SOS2
SOS1/SOS2 -> HRAS/KRAS/NRAS
HRAS/KRAS/NRAS -> RAF1
RAF1 -> MAP2K1/MAP2K2
MAP2K1/MAP2K2 -> MAPK3/MAPK1 (phosphorylation)
MAPK3/MAPK1 -> PLA2G4A group (PLA2G4A, PLA2G4B, PLA2G4E, PLA2G4F, PLA2G4D)
PLA2G4A group -> Arachidonate

Genes
ALOX5 (119035943): polyunsaturated fatty acid 5-lipoxygenase isoform X1 [K00461; EC 1.13.11.34]
PIK3CA (119043036): phosphatidylinositol 4,5-bisphosphate 3-kinase catalytic subunit alpha isoform [K00922; EC 2.7.1.153]
PIK3CB (119044861): phosphatidylinositol 4,5-bisphosphate 3-kinase catalytic subunit beta isoform isoform X1 [K00922; EC 2.7.1.153]
PIK3CD (119064089): phosphatidylinositol 4,5-bisphosphate 3-kinase catalytic subunit delta isoform isoform X1 [K00922; EC 2.7.1.153]
PLCG1 (119063199): 1-phosphatidylinositol 4,5-bisphosphate phosphodiesterase gamma-1 isoform X3 [K01116; EC 3.1.4.11]
PIK3R2 (119046830): phosphatidylinositol 3-kinase regulatory subunit beta [K02649]
PIK3R3 (119052227): phosphatidylinositol 3-kinase regulatory subunit gamma isoform X1 [K02649]
PIK3R1 (119053288): phosphatidylinositol 3-kinase regulatory subunit alpha isoform X1 [K02649]
PRKCA (119036326): protein kinase C alpha type [K02677; EC 2.7.11.13]
HRAS (119062206): GTPase HRas isoform X1 [K02833]
INPP5D (119048315): phosphatidylinositol 3,4,5-trisphosphate 5-phosphatase 1 isoform X1 [K03084; EC 3.1.3.86]
SOS1 (119052051): son of sevenless homolog 1 isoform X1 [K03099]
SOS2 (119056966): son of sevenless homolog 2 isoform X1 [K03099]
TNF (119053704): tumor necrosis factor isoform X1 [K03156]
GRB2 (119058521): growth factor receptor-bound protein 2 [K04364]
RAF1 (119044815): RAF proto-oncogene serine/threonine-protein kinase [K04366; EC 2.7.11.1]
MAP2K1 (119057101): dual specificity mitogen-activated protein kinase kinase 1 [K04368; EC 2.7.12.2]
MAP2K2 (119063754): dual specificity mitogen-activated protein kinase kinase 2 [K04369; EC 2.7.12.2]
MAPK3 (119040930): mitogen-activated protein kinase 3 [K04371; EC 2.7.11.24]
MAPK1 (119059157): mitogen-activated protein kinase 1 [K04371; EC 2.7.11.24]
RAC1 (119041500): ras-related C3 botulinum toxin substrate 1 [K04392]
119051762: rho-related BTB domain-containing protein 1-like [K04392]
MAP2K4 (119057169): dual specificity mitogen-activated protein kinase kinase 4 isoform X1 [K04430; EC 2.7.12.2]
119061575: LOW QUALITY PROTEIN: dual specificity mitogen-activated protein kinase kinase 4-like [K04430; EC 2.7.12.2]
MAP2K7 (119059334): dual specificity mitogen-activated protein kinase kinase 7 isoform X1 [K04431; EC 2.7.12.2]
MAP2K3 (119062274): dual specificity mitogen-activated protein kinase kinase 3 [K04432; EC 2.7.12.2]
MAP2K6 (119036284): dual specificity mitogen-activated protein kinase kinase 6 isoform X1 [K04433; EC 2.7.12.2]
MAPK9 (119042614): mitogen-activated protein kinase 9 isoform X1 [K04440; EC 2.7.11.24]
MAPK8 (119046845): mitogen-activated protein kinase 8 isoform X1 [K04440; EC 2.7.11.24]
MAPK10 (119062834): mitogen-activated protein kinase 10 isoform X2 [K04440; EC 2.7.11.24]
MAPK14 (119050071): mitogen-activated protein kinase 14 isoform X1 [K04441; EC 2.7.11.24]
MAPK13 (119050081): mitogen-activated protein kinase 13 isoform X2 [K04441; EC 2.7.11.24]
MAPK12 (119060490): mitogen-activated protein kinase 12 [K04441; EC 2.7.11.24]
MAPK11 (119060539): mitogen-activated protein kinase 11 isoform X1 [K04441; EC 2.7.11.24]
AKT2 (119040479): RAC-beta serine/threonine-protein kinase [K04456; EC 2.7.11.1]
AKT3 (119053408): RAC-gamma serine/threonine-protein kinase [K04456; EC 2.7.11.1]
AKT1 (119063115): RAC-alpha serine/threonine-protein kinase [K04456; EC 2.7.11.1]
IL3 (119037702): interleukin-3 [K04736]
CSF2 (119037675): granulocyte-macrophage colony-stimulating factor [K05427]
IL5 (119037705): LOW QUALITY PROTEIN: interleukin-5 [K05428]
IL4 (119037707): interleukin-4 [K05430]
IL13 (119037706): interleukin-13 [K05435]
FYN (119044480): tyrosine-protein kinase Fyn isoform X1 [K05703; EC 2.7.10.2]
VAV2 (119036058): guanine nucleotide exchange factor VAV2 isoform X1 [K05730]
VAV3 (119054523): guanine nucleotide exchange factor VAV3 isoform X2 [K05730]
VAV1 (119056018): proto-oncogene vav isoform X1 [K05730]
LYN (119051466): tyrosine-protein kinase Lyn isoform X1 [K05854; EC 2.7.10.2]
SYK (119035131): tyrosine-protein kinase SYK isoform X1 [K05855; EC 2.7.10.2]
PLCG2 (119047103): 1-phosphatidylinositol 4,5-bisphosphate phosphodiesterase gamma-2 [K05859; EC 3.1.4.11]
PDPK1 (119041006): 3-phosphoinositide-dependent protein kinase 1 [K06276; EC 2.7.11.1]
LCP2 (119036247): lymphocyte cytosolic protein 2 [K07361]
LAT (119045357): linker for activation of T-cells family member 1 isoform X1 [K07362]
BTK (119038485): tyrosine-protein kinase BTK [K07370; EC 2.7.10.2]
KRAS (119048987): GTPase KRas isoform X1 [K07827]
NRAS (119041711): GTPase NRas [K07828]
RAC2 (119060271): ras-related C3 botulinum toxin substrate 2 [K07860]
RAC3 (119058595): ras-related C3 botulinum toxin substrate 3 isoform X1 [K07861]
FCER1G (119052576): high affinity immunoglobulin epsilon receptor subunit gamma [K07983]
FCER1A (119036680): high affinity immunoglobulin epsilon receptor subunit alpha [K08089]
MS4A2 (119043715): high affinity immunoglobulin epsilon receptor subunit beta [K08090]
GAB2 (119044286): GRB2-associated-binding protein 2 [K08091]
PLA2G4A (119059728): cytosolic phospholipase A2 [K16342; EC 3.1.1.4]
PLA2G4B (119061268): cytosolic phospholipase A2 beta isoform X2 [K16342; EC 3.1.1.4]
PLA2G4E (119061284): cytosolic phospholipase A2 epsilon [K16342; EC 3.1.1.4]
PLA2G4F (119061309): cytosolic phospholipase A2 zeta [K16342; EC 3.1.1.4]
PLA2G4D (119061310): cytosolic phospholipase A2 delta isoform X1 [K16342; EC 3.1.1.4]
ALOX5AP (119037403): arachidonate 5-lipoxygenase-activating protein [K20735]
